Thiamine metabolism in Bacteroides caccae ERR1022396
Subsystem of AGORA2 Bacteroides caccae ERR1022396, a genome-scale metabolic model of Bacteroides caccae ERR1022396, version 2.01. It holds 7 reactions and 8 genes.

- 5-amino-1-(5-phospho-D-ribosyl)imidazole + H2O -> 4-Amino-5-hydroxymethyl-2-methylpyrimidine + glycolaldehyde + 0.5 O2 + phosphate in the cytosol. 4-amino-5-hydroxymethyl-2-methylpyrimidine synthetase, encoded by ERR1022396.contigs.RAST.CDS.3866. MetaNetX MNXR80464.
- 4-Amino-5-hydroxymethyl-2-methylpyrimidine + ATP -> 4-Amino-2-methyl-5-phosphomethylpyrimidine + ADP + H+ in the cytosol. hydroxymethylpyrimidine kinase (ATP) (EC 2.7.1.49), encoded by ERR1022396.contigs.RAST.CDS.3651. MetaNetX MNXR2985.
- 4-Amino-2-methyl-5-phosphomethylpyrimidine + ATP -> 2-Methyl-4-amino-5-hydroxymethylpyrimidine diphosphate + ADP in the cytosol. phosphomethylpyrimidine kinase (EC 2.7.4.7), encoded by ERR1022396.contigs.RAST.CDS.3651. MetaNetX MNXR69768.
- 2-Methyl-4-amino-5-hydroxymethylpyrimidine diphosphate + 4-Methyl-5-(2-phosphoethyl)-thiazole + H+ -> Diphosphate + Thiamin monophosphate in the cytosol. thiamine-phosphate diphosphorylase (EC 2.5.1.3), encoded by ERR1022396.contigs.RAST.CDS.3864. MetaNetX MNXR55960.
- ATP + Thiamin monophosphate -> ADP + Thiamine diphosphate in the cytosol. thiamine-phosphate kinase (EC 2.7.4.16), encoded by ERR1022396.contigs.RAST.CDS.1874.
- ATP + L-cysteine + 1-deoxy-D-xylulose 5-phosphate + L-tyrosine -> 4-Hydroxy-benzyl alcohol + 4-Methyl-5-(2-phosphoethyl)-thiazole + L-alanine + AMP + CO2 + H2O + H+ + Diphosphate in the cytosol. thiazole phosphate synthesis, encoded by unknown gene and ERR1022396.contigs.RAST.CDS.3865 and ERR1022396.contigs.RAST.CDS.3868 and unknown genes and ERR1022396.contigs.RAST.CDS.3863. MetaNetX MNXR69971.
- ATP + Thiamin -> AMP + H+ + Thiamine diphosphate in the cytosol. Thiamin Pyrophosphokinase (Ec 2.7.6.2), encoded by ERR1022396.contigs.RAST.CDS.4047. KEGG R00619; MetaNetX MNXR104886.

Genes: ERR1022396.contigs.RAST.CDS.3866, ERR1022396.contigs.RAST.CDS.3651, ERR1022396.contigs.RAST.CDS.3865, ERR1022396.contigs.RAST.CDS.3868, ERR1022396.contigs.RAST.CDS.3863, ERR1022396.contigs.RAST.CDS.4047, ERR1022396.contigs.RAST.CDS.1874, ERR1022396.contigs.RAST.CDS.3864